Selenocompound metabolism - Clostridium drakei
KEGG pathway cdrk00450
Organism: Clostridium drakei (Prokaryotes > Bacteria > Clostridia > Clostridium)
Projected from a reference pathway through KEGG orthologs, so not all of it need apply to this organism.
Class: Metabolism > Metabolism of other amino acids

[Reactions]
Hydrogen selenide => Selenophosphoric acid. ATP + Hydrogen selenide + H2O <=> AMP + Selenophosphoric acid + Orthophosphate (R03595, EC 2.7.9.3). Catalysed by selenide, water dikinase: B9W14_19885, B9W14_09450.
L-Seryl-tRNA(Sec) + Selenophosphoric acid => L-Selenocysteinyl-tRNA(Sec). L-Seryl-tRNA(Sec) + Selenophosphoric acid <=> L-Selenocysteinyl-tRNA(Sec) + Orthophosphate (R08219, EC 2.9.1.1). Catalysed by L-seryl-tRNA(Ser) seleniumtransferase: B9W14_19880.
L-Selenocysteine => L-Selenocystathionine. O-Phosphorylhomoserine + L-Selenocysteine <=> L-Selenocystathionine + Orthophosphate (R04944, EC 2.5.1.48). Catalysed by cystathionine gamma-synthase: B9W14_23235.
L-Selenocystathionine => Selenohomocysteine. L-Selenocystathionine + H2O <=> Selenohomocysteine + Ammonia + Pyruvate (R04941, EC 4.4.1.13). Catalysed by cysteine-S-conjugate beta-lyase: B9W14_10215, B9W14_17195; cysteine-S-conjugate beta-lyase: B9W14_05005, B9W14_07775.
Selenohomocysteine => L-Selenomethionine. Selenohomocysteine + 5-Methyltetrahydropteroyltri-L-glutamate <=> L-Selenomethionine + Tetrahydropteroyltri-L-glutamate (R09365, EC 2.1.1.13). Catalysed by 5-methyltetrahydrofolate--homocysteine methyltransferase: B9W14_01295.
L-Selenomethionine => Methaneselenol. L-Selenomethionine + H2O <=> Methaneselenol + Ammonia + 2-Oxobutanoate (R04770, EC 4.4.1.11). Catalysed by methionine-gamma-lyase: B9W14_04850, B9W14_17680.
L-Selenomethionine => Selenomethionyl-tRNA(Met). ATP + L-Selenomethionine + tRNA(Met) <=> AMP + Diphosphate + Selenomethionyl-tRNA(Met) (R04773, EC 6.1.1.10). Catalysed by methionyl-tRNA synthetase: B9W14_25075.
L-Selenocysteine => L-Selenocystathionine. O-Succinyl-L-homoserine + L-Selenocysteine <=> L-Selenocystathionine + Succinate (R04946, EC 2.5.1.48). Catalysed by cystathionine gamma-synthase: B9W14_23235.
Selenate => Selenite. Selenite + H2O + Ferricytochrome c <=> Selenate + Ferrocytochrome c (R07229, EC 1.97.1.9). Catalysed by putative selenate reductase: B9W14_17350.
Selenite => Hydrogen selenide. Hydrogen selenide + 3 NADP+ + 3 H2O <=> Selenite + 3 NADPH + 5 H+ (R03596, EC 1.8.1.9). Catalysed by thioredoxin reductase (NADPH): B9W14_10580, B9W14_23325, B9W14_00350, B9W14_09390, B9W14_09475.
Methylselenic acid => Methaneselenol. 2 NADPH + 2 H+ + Methylselenic acid <=> 2 NADP+ + 2 H2O + Methaneselenol (R09372, EC 1.8.1.9). Catalysed by thioredoxin reductase (NADPH): B9W14_10580, B9W14_23325, B9W14_00350, B9W14_09390, B9W14_09475.
